# Protein homeostasis > autophagy > phagophore expansion > ATG8-phosphatidylethanolamine conjugation system > ubiquitin-fold protein (ATG8)

Organism: Micromonas commoda
Source: MapMan bin assignment (PLAZA 5.0)

Genes assigned to this bin (1):
- MCO06G269

Identifier: 19.3.3.4.1
Parent bin: Protein homeostasis > autophagy > phagophore expansion > ATG8-phosphatidylethanolamine conjugation system
